Organism: Pedobacter westerhofensis. Proteins placed by automatic annotation (unreviewed entries).

Member: thymidylate synthase (EC 2.1.1.45). Genes: thyA (SAMN06265348_109255, A0A521EWR3)
  dUMP + (6R)-5,10-methylene-5,6,7,8-tetrahydrofolate = 7,8-dihydrofolate + dTMP [RHEA:12104]

Pathway: dTTP biosynthesis (pyrimidine metabolism) in Pedobacter westerhofensis.
